Nitrate reduction (assimilation) in Mycobacterium szulgai

Class: Nitrogen metabolism. Proteins placed by automatic annotation (unreviewed entries).

Member: assimilatory sulfite reductase (ferredoxin) (EC 1.8.7.1). Genes: AWC27_07615 (A0A1X2E0W6)
  hydrogen sulfide + 6 oxidized [2Fe-2S]-[ferredoxin] + 3 H2O = sulfite + 6 reduced [2Fe-2S]-[ferredoxin] + 7 H(+) [RHEA:23132]
